One subsystem of AGORA2 Leuconostoc gelidum KCTC 3527, a genome-scale metabolic model of Leuconostoc gelidum KCTC 3527, version 2.01: 10 reactions and 13 genes.
Reactions are grouped by the subsystem they have in other AGORA2 strains.

reaction | equation | compartment | EC | gene rule | PMID
NAD Kinase | ATP + NAD+ -> ADP + H+ + NADP+ | cytoplasm | 2.7.1.23 | EUI_RS0106150 or WP_010016829.1 | -
NAD kinase (dTTP) | dTTP + NAD+ -> dTDP + H+ + NADP+ | cytoplasm | 2.7.1.23 | EUI_RS0106150 or WP_010016829.1 | -
Nicotinamide Ribotide (NMN) Synthetase | H+ + Nicotinamide + 5-Phospho-alpha-D-ribose 1-diphosphate -> NMN + Diphosphate | cytoplasm | 2.4.2.12 | EUI_RS0106065 | -
nicotinamide-nucleotide adenylyltransferase | ATP + H+ + NMN -> NAD+ + Diphosphate | cytoplasm | 2.7.7.1, 2.7.7.18 | EUI_RS0107755 or WP_010017263.1 or EUI_RS0100375 | -
NMN phosphatase | ADP + H+ + NMN -> ATP + N-Ribosylnicotinamide | cytoplasm | 3.1.3.2 | EUI_RS0107755 or EUI_RS0109350 | -
NAD synthase (nh3) | ATP + Deamino-NAD+ + Ammonium -> AMP + H+ + NAD+ + Diphosphate | cytoplasm | 6.3.1.5, 6.3.5.1 | 927691.3.1501.peg | -
NAD Synthase (Glutamine-Hydrolysing) | ATP + Deamino-NAD+ + L-glutamine + H2O -> AMP + L-glutamate + H+ + NAD+ + Diphosphate | cytoplasm | 6.3.5.1 | WP_010017335.1 | -
NAPRTase | H+ + Nicotinate + 5-Phospho-alpha-D-ribose 1-diphosphate -> Nicotinate D-ribonucleotide + Diphosphate | cytoplasm | 2.4.2.11 | WP_010017278.1 or WP_010016807.1 or EUI_RS0107805 | -
Nicotinate-Nucleotide Adenylyltransferase | ATP + H+ + Nicotinate D-ribonucleotide -> Deamino-NAD+ + Diphosphate | cytoplasm | 2.7.7.1, 2.7.7.18 | 927691.3.73.peg | -
Nicotinate-nucleotide dimethylbenzimidazole phosphoribosyltransferase | 5,6-Dimethylbenzimidazole + Nicotinate D-ribonucleotide -> N1-(5-Phospho-alpha-D-ribosyl)-5,6-dimethylbenzimidazole + H+ + Nicotinate | cytoplasm | 2.4.2.21 | - | -

Subsystem: NAD metabolism